Homologous recombination - Mycoplasma phocoenae
KEGG pathway mphe03440
Organism: Mycoplasma phocoenae (Prokaryotes > Bacteria > Mycoplasmatota > Mycoplasma)
Projected from a reference pathway through KEGG orthologs, so not all of it need apply to this organism.
Only part of this genome's gene assignments is listed here.
Class: Genetic Information Processing > Replication and repair

[Genes]
  dnaB (HGG69_00460): replicative DNA helicase [K02314; EC 5.6.2.3]
  dnaG (HGG69_01945): DNA primase [K02316; EC 2.7.7.101]
  dnaE (HGG69_02675): DNA polymerase III subunit alpha [K02337; EC 2.7.7.7]
  dnaN (HGG69_02795): DNA polymerase III subunit beta [K02338; EC 2.7.7.7]
  dnaX (HGG69_02710): DNA polymerase III subunit gamma/tau [K02343; EC 2.7.7.7]
  HGG69_02690: hypothetical protein [K03346]
  ruvB (HGG69_01615): holliday junction DNA helicase RuvB [K03551; EC 5.6.2.4]
  recA (HGG69_02465): recombination protein RecA [K03553]
  recO (HGG69_00035): DNA repair protein RecO (recombination protein O) [K03584]
  recU (HGG69_01440): recombination protein U [K03700]
